Membrane Metabolism in Inquilinus limosus
Subsystem of EMBL GEMs Inquilinus limosus, a genome-scale metabolic model of Inquilinus limosus. It holds 13 reactions and 3 genes.
The model file names no subsystems; reactions are grouped by the subsystem or pathway that their identifiers have in BiGG, VMH, KEGG or MetaCyc, so a group may be only a fragment of its pathway.

- 3 H+ + (S)-Methylmalonyl-CoA + 2 NADPH + Arachidic acid → CO2 + CoA + H2O + 2 NADP+ + Methyl behenic acid in the cytosol. FASm220, encoded by WP_088157700.1.
- 3 H+ + (S)-Methylmalonyl-CoA + 2 NADPH + Methyl behenic acid → CO2 + CoA + H2O + 2 NADP+ + Dimethyl lignoceric acid in the cytosol. FASm240, encoded by WP_088157700.1.
- 3 H+ + (S)-Methylmalonyl-CoA + 2 NADPH + Dimethyl lignoceric acid → CO2 + CoA + H2O + 2 NADP+ + Tri-methyl hexacosanoate in the cytosol. FASm260, encoded by WP_088157700.1.
- 3 H+ + (S)-Methylmalonyl-CoA + 2 NADPH + Tri-methyl hexacosanoate → CO2 + CoA + H2O + 2 NADP+ + Tetra-methyl octacosanoate in the cytosol. FASm280, encoded by WP_088157700.1.
- 2 H+ + 2 Tetra-methyl octacosanoate + Phthiocerol A → 2 H2O + Phthiocerol dimycocerosate A (Mtb) in the cytosol. PDIMAS, encoded by WP_088154116.1.
- 5 L Glutamyl L alanine → L-Alanine + 5-Oxoproline in the cytosol. GGLUCT2, no gene assigned.
- Acyl carrier protein + Arachidyl coenzyme A ⇌ CoA + Eicosanoyl-ACP (n-C20:0) in the cytosol. ARACHTA, no gene assigned.
- 14 H+ + 2 Malonyl-CoA + 2 (S)-Methylmalonyl-CoA + 10 NADPH + Eicosanoyl-ACP (n-C20:0) → 2 CO2 + 4 CoA + 5 H2O + 10 NADP+ + Phthiocerol precursor bound ACP in the cytosol. PREPTHS, no gene assigned.
- H2O + Phthiocerol precursor bound ACP → Acyl carrier protein + H+ + Phthiocerol precursor in the cytosol. PREPHACPH, no gene assigned.
- Acyl carrier protein + Phthiocerol precursor bound coenzyme A ⇌ CoA + Phthiocerol precursor bound ACP in the cytosol. PREPTTA, no gene assigned.
- ATP + CoA + Phthiocerol precursor → AMP + Diphosphate + Phthiocerol precursor bound coenzyme A in the cytosol. FACOALPREPH, encoded by WP_088155820.1.
- H+ + Phthiocerol precursor → CO2 + Phthiodolone in the cytosol. PHTHDLS, no gene assigned.
- S-Adenosyl-L-methionine + NADPH + Phthiodolone → S-Adenosyl-L-homocysteine + NADP+ + Phthiocerol A in the cytosol. PHTHS, no gene assigned.

Genes: WP_088155820.1, WP_088157700.1, WP_088154116.1